Organism: Rattus norvegicus (translated from human by orthology)
Evidence: text mining, prediction, high-throughput screens or automatic expansion of pathway diagrams; not curated as such by hand

Text-mined or predicted regulation:
- Transcription factors without a cited paper, each regulates transcription of [this gene product]: A0A8I5ZMQ8 [ENCODE-proximal, PAZAR, DoRothEA confidence D]; Egr1, Ets1, Hnf4a, Prdm14, Tfap2c [PAZAR, DoRothEA confidence D]; Mbd3, Nr2f1, Srebf2 [ReMap, DoRothEA confidence D]

Target: Aspg
Identifier: A0A0G2JSM2